# Snai2
Organism: Rattus norvegicus (translated from human by orthology)
Evidence: text mining, prediction, high-throughput screens or automatic expansion of pathway diagrams; not curated as such by hand
Identifier: O08954
Protein name: Zinc finger protein SNAI2

Text-mined or predicted regulation:
- Vim acts on Snai2 [Sparser; PMID 25855378]
- A6HB98 induces transcription of Snai2 [ExTRI; PMID 16952353]
- A6HTZ6 represses transcription of Snai2 [GEREDB; PMID 18990703]
- Egr1 induces transcription of Snai2 [GEREDB, PAZAR, DoRothEA confidence D; PMID 19462441]
- Fosl1 (Fos-related antigen 1) induces transcription of Snai2 [GEREDB; PMID 19462441]
- Rela induces transcription of Snai2 [GEREDB; PMID 19389392]
- Runx1 regulates transcription of Snai2 [PAZAR, DoRothEA confidence D; PMID 20019798]
- Smad1 induces transcription of Snai2 [ExTRI; PMID 16179074]
- Smad2 (SMAD family member 2) induces transcription of Snai2 [GEREDB; PMID 19389392]
- Transcription factors without a cited paper, each regulates transcription of Snai2: A0A8I5ZMQ8 [ENCODE-proximal, PAZAR, DoRothEA confidence D]; Ets1, Fos, Gata2, Hnf4a, Tp53 [PAZAR, DoRothEA confidence D]; Gata3 [HOCOMOCO, PAZAR, DoRothEA confidence C]; Rad21 [ENCODE-proximal]
- Phosphorylation at Ser87 by Vim [Sparser; PMID 25855378]